One subsystem of ecModel (Yeast-Species-GEMs, ec_Tetrapisispora_blattae_GEM), a genome-scale metabolic model of Henningerozyma blattae: 810 reactions and 39 genes (part 1 of 7).

1. ethanolamine kinase, EC 2.7.1.32, 2.7.1.82
   ATP + ethanolamine => ADP + H+ + O-phosphoethanolamine  (cytoplasm)
   Genes: CKI1 [I2GVP4_TETBL]

2. phosphoethanolamine cytidyltransferase, EC 2.7.7.14
   CTP + H+ + O-phosphoethanolamine => CDP-ethanolamine + diphosphate  (cytoplasm)
   Genes: ECT1 [I2H483_TETBL]

3. glycerophosphodiester phosphodiesterase (glycerophosphocholine), EC 3.1.4.46
   H2O + sn-glycero-3-phosphocholine => choline + glycerol 3-phosphate + H+  (cytoplasm)
   Genes: GDE1 [I2GYR5_TETBL]

4. choline kinase, EC 2.7.1.32
   ATP + choline => ADP + choline phosphate + H+  (cytoplasm)
   Genes: CKI1 [I2GVP4_TETBL]

5. choline phosphate cytididyltransferase, EC 2.7.7.15
   choline phosphate + CTP + H+ => CDP-choline + diphosphate  (cytoplasm)
   Genes: PCT1 [I2GZM8_TETBL]

6. glycerol-3-phosphate acyltransferase (16:0), ER membrane, EC 2.3.1.15, 2.3.1.42
   palmitoyl-CoA + glycerol 3-phosphate => CoA + 1-acyl-sn-glycerol 3-phosphate (16:0)  (endoplasmic reticulum membrane)
   Genes: SCT1 [I2H9N7_TETBL] or GPT2 [YKR067W]

7. 1-acyl-sn-glycerol-3-phosphate acyltransferase (1-16:0, 2-16:1), ER membrane, EC 2.3.1.23, 2.3.1.51
   palmitoleoyl-CoA(4-) + 1-acyl-sn-glycerol 3-phosphate (16:0) => CoA + phosphatidate (1-16:0, 2-16:1)  (endoplasmic reticulum membrane)
   Genes: ALE1 [I2GX99_TETBL]

8. PA phosphatase (1-16:0, 2-16:1), ER membrane, EC 3.1.3.4
   H2O + phosphatidate (1-16:0, 2-16:1) => phosphate + diglyceride (1-16:0, 2-16:1)  (endoplasmic reticulum membrane)
   Genes: PAH1 [I2GZJ2_TETBL]

9. DAG kinase (1-16:0, 2-16:1), ER membrane, EC 2.7.1.174
   diglyceride (1-16:0, 2-16:1) + CTP => H+ + phosphatidate (1-16:0, 2-16:1) + CDP  (endoplasmic reticulum membrane)
   Genes: DGK1 [I2GYC2_TETBL]

10. CDP-diacylglycerol synthase (1-16:0, 2-16:1), ER membrane (No1)
   H+ [endoplasmic reticulum membrane] + phosphatidate (1-16:0, 2-16:1) [endoplasmic reticulum membrane] + CTP [endoplasmic reticulum membrane] + 3.1141e-05 prot_I2H774 [cytoplasm] => diphosphate [endoplasmic reticulum membrane] + CDP-diacylglycerol (1-16:0, 2-16:1) [endoplasmic reticulum membrane]
   Genes: CDS1 [I2H774_TETBL]

11. PS synthase (1-16:0, 2-16:1), ER membrane (No1)
   CDP-diacylglycerol (1-16:0, 2-16:1) [endoplasmic reticulum membrane] + L-serine [endoplasmic reticulum membrane] + 0.00017921 prot_I2H1N0 [cytoplasm] => H+ [endoplasmic reticulum membrane] + CMP [endoplasmic reticulum membrane] + phosphatidyl-L-serine (1-16:0, 2-16:1) [endoplasmic reticulum membrane]
   Genes: CHO1 [I2H1N0_TETBL]

12. PI synthase (1-16:0, 2-16:1), ER membrane (No1)
   CDP-diacylglycerol (1-16:0, 2-16:1) [endoplasmic reticulum membrane] + myo-inositol [endoplasmic reticulum membrane] + 0.00061275 prot_I2H5Q6 [cytoplasm] => H+ [endoplasmic reticulum membrane] + CMP [endoplasmic reticulum membrane] + 1-phosphatidyl-1D-myo-inositol (1-16:0, 2-16:1) [endoplasmic reticulum membrane]
   Genes: PIS1 [I2H5Q6_TETBL]

13. CDP-diacylglycerol synthase (1-16:0, 2-16:1), ER membrane (reversible) (No1)
   diphosphate [endoplasmic reticulum membrane] + CDP-diacylglycerol (1-16:0, 2-16:1) [endoplasmic reticulum membrane] + 3.1141e-05 prot_I2H774 [cytoplasm] => H+ [endoplasmic reticulum membrane] + phosphatidate (1-16:0, 2-16:1) [endoplasmic reticulum membrane] + CTP [endoplasmic reticulum membrane]
   Genes: CDS1 [I2H774_TETBL]

14. DAG kinase (1-16:1, 2-16:1), ER membrane, EC 2.7.1.174
   diglyceride (1-16:1, 2-16:1) + CTP => H+ + phosphatidate (1-16:1, 2-16:1) + CDP  (endoplasmic reticulum membrane)
   Genes: DGK1 [I2GYC2_TETBL]

15. PA phosphatase (1-16:1, 2-16:1), ER membrane, EC 3.1.3.4
   H2O + phosphatidate (1-16:1, 2-16:1) => phosphate + diglyceride (1-16:1, 2-16:1)  (endoplasmic reticulum membrane)
   Genes: PAH1 [I2GZJ2_TETBL]

16. ethanolaminephosphotransferase (1-16:1, 2-16:1), ER membrane, EC 2.7.8.1, 2.7.8.2
   diglyceride (1-16:1, 2-16:1) + CDP-ethanolamine => H+ + CMP + phosphatidylethanolamine (1-16:1, 2-16:1)  (endoplasmic reticulum membrane)
   Genes: EPT1 [YHR123W]

17. PE methyltransferase (1-16:1, 2-16:1), ER membrane (arm)
   S-adenosyl-L-methionine + phosphatidylethanolamine (1-16:1, 2-16:1) => pmet_r_2489  (endoplasmic reticulum membrane)
   Genes: CHO2 [I2H099_TETBL] or OPI3 [I2H3B0_TETBL]

18. PE methyltransferase (1-16:1, 2-16:1), ER membrane (No1)
   3.9683e-05 prot_I2H099 [cytoplasm] + pmet_r_2489 [endoplasmic reticulum membrane] => H+ [endoplasmic reticulum membrane] + S-adenosyl-L-homocysteine [endoplasmic reticulum membrane] + phosphatidyl-N-methylethanolamine (1-16:1, 2-16:1) [endoplasmic reticulum membrane]
   Genes: CHO2 [I2H099_TETBL]

19. phosphatidyl-N-methylethanolamine methyltransferase (1-16:1, 2-16:1), ER membrane (No1)
   S-adenosyl-L-methionine [endoplasmic reticulum membrane] + phosphatidyl-N-methylethanolamine (1-16:1, 2-16:1) [endoplasmic reticulum membrane] + 3.9683e-05 prot_I2H3B0 [cytoplasm] => H+ [endoplasmic reticulum membrane] + S-adenosyl-L-homocysteine [endoplasmic reticulum membrane] + phosphatidyl-N,N-dimethylethanolamine (1-16:1, 2-16:1) [endoplasmic reticulum membrane]
   Genes: OPI3 [I2H3B0_TETBL]

20. phosphatidyl-N,N-dimethylethanolamine methyltransferase (1-16:1, 2-16:1), ER membrane (No1)
   S-adenosyl-L-methionine [endoplasmic reticulum membrane] + phosphatidyl-N,N-dimethylethanolamine (1-16:1, 2-16:1) [endoplasmic reticulum membrane] + 3.9683e-05 prot_I2H3B0 [cytoplasm] => H+ [endoplasmic reticulum membrane] + S-adenosyl-L-homocysteine [endoplasmic reticulum membrane] + phosphatidylcholine (1-16:1, 2-16:1) [endoplasmic reticulum membrane]
   Genes: OPI3 [I2H3B0_TETBL]

21. PC phospholipase B (1-16:1, 2-16:1), ER membrane (No1)
   H2O [endoplasmic reticulum membrane] + phosphatidylcholine (1-16:1, 2-16:1) [endoplasmic reticulum membrane] + 1.4065e-07 prot_I2H562 [cytoplasm] => H+ [endoplasmic reticulum membrane] + palmitoleate [endoplasmic reticulum membrane] + 1-acylglycerophosphocholine (16:1) [endoplasmic reticulum membrane]
   Genes: NTE1 [I2H562_TETBL]

22. LPC phospholipase B (16:1), ER membrane (No1)
   H2O [endoplasmic reticulum membrane] + 1-acylglycerophosphocholine (16:1) [endoplasmic reticulum membrane] + 1.4065e-07 prot_I2H562 [cytoplasm] => H+ [endoplasmic reticulum membrane] + palmitoleate [endoplasmic reticulum membrane] + sn-glycero-3-phosphocholine [endoplasmic reticulum membrane]
   Genes: NTE1 [I2H562_TETBL]

23. PE methyltransferase (1-16:1, 2-16:1), ER membrane (No2)
   3.9683e-05 prot_I2H3B0 [cytoplasm] + pmet_r_2489 [endoplasmic reticulum membrane] => H+ [endoplasmic reticulum membrane] + S-adenosyl-L-homocysteine [endoplasmic reticulum membrane] + phosphatidyl-N-methylethanolamine (1-16:1, 2-16:1) [endoplasmic reticulum membrane]
   Genes: OPI3 [I2H3B0_TETBL]

24. cholinephosphotransferase (1-16:1, 2-16:1), ER membrane, EC 2.7.8.1, 2.7.8.2
   diglyceride (1-16:1, 2-16:1) + CDP-choline => H+ + CMP + phosphatidylcholine (1-16:1, 2-16:1)  (endoplasmic reticulum membrane)
   Genes: EPT1 [YHR123W] or CPT1 [I2H2E6_TETBL]

25. CDP-diacylglycerol synthase (1-16:1, 2-16:1), ER membrane (No1)
   H+ [endoplasmic reticulum membrane] + phosphatidate (1-16:1, 2-16:1) [endoplasmic reticulum membrane] + CTP [endoplasmic reticulum membrane] + 3.1141e-05 prot_I2H774 [cytoplasm] => diphosphate [endoplasmic reticulum membrane] + CDP-diacylglycerol (1-16:1, 2-16:1) [endoplasmic reticulum membrane]
   Genes: CDS1 [I2H774_TETBL]

26. PS synthase (1-16:1, 2-16:1), ER membrane (No1)
   CDP-diacylglycerol (1-16:1, 2-16:1) [endoplasmic reticulum membrane] + L-serine [endoplasmic reticulum membrane] + 0.00017921 prot_I2H1N0 [cytoplasm] => H+ [endoplasmic reticulum membrane] + CMP [endoplasmic reticulum membrane] + phosphatidyl-L-serine (1-16:1, 2-16:1) [endoplasmic reticulum membrane]
   Genes: CHO1 [I2H1N0_TETBL]

27. PI synthase (1-16:1, 2-16:1), ER membrane (No1)
   CDP-diacylglycerol (1-16:1, 2-16:1) [endoplasmic reticulum membrane] + myo-inositol [endoplasmic reticulum membrane] + 0.00061275 prot_I2H5Q6 [cytoplasm] => H+ [endoplasmic reticulum membrane] + CMP [endoplasmic reticulum membrane] + 1-phosphatidyl-1D-myo-inositol (1-16:1, 2-16:1) [endoplasmic reticulum membrane]
   Genes: PIS1 [I2H5Q6_TETBL]

28. CDP-diacylglycerol synthase (1-16:1, 2-16:1), ER membrane (reversible) (No1)
   diphosphate [endoplasmic reticulum membrane] + CDP-diacylglycerol (1-16:1, 2-16:1) [endoplasmic reticulum membrane] + 3.1141e-05 prot_I2H774 [cytoplasm] => H+ [endoplasmic reticulum membrane] + phosphatidate (1-16:1, 2-16:1) [endoplasmic reticulum membrane] + CTP [endoplasmic reticulum membrane]
   Genes: CDS1 [I2H774_TETBL]

29. DAG kinase (1-18:0, 2-16:1), ER membrane, EC 2.7.1.174
   diglyceride (1-18:0, 2-16:1) + CTP => H+ + phosphatidate (1-18:0, 2-16:1) + CDP  (endoplasmic reticulum membrane)
   Genes: DGK1 [I2GYC2_TETBL]

30. PA phosphatase (1-18:0, 2-16:1), ER membrane, EC 3.1.3.4
   H2O + phosphatidate (1-18:0, 2-16:1) => phosphate + diglyceride (1-18:0, 2-16:1)  (endoplasmic reticulum membrane)
   Genes: PAH1 [I2GZJ2_TETBL]

31. ethanolaminephosphotransferase (1-18:0, 2-16:1), ER membrane, EC 2.7.8.1, 2.7.8.2
   diglyceride (1-18:0, 2-16:1) + CDP-ethanolamine => H+ + CMP + phosphatidylethanolamine (1-18:0, 2-16:1)  (endoplasmic reticulum membrane)
   Genes: EPT1 [YHR123W]

32. PE methyltransferase (1-18:0, 2-16:1), ER membrane (arm)
   S-adenosyl-L-methionine + phosphatidylethanolamine (1-18:0, 2-16:1) => pmet_r_2490  (endoplasmic reticulum membrane)
   Genes: CHO2 [I2H099_TETBL] or OPI3 [I2H3B0_TETBL]

33. PE methyltransferase (1-18:0, 2-16:1), ER membrane (No1)
   3.9683e-05 prot_I2H099 [cytoplasm] + pmet_r_2490 [endoplasmic reticulum membrane] => H+ [endoplasmic reticulum membrane] + S-adenosyl-L-homocysteine [endoplasmic reticulum membrane] + phosphatidyl-N-methylethanolamine (1-18:0, 2-16:1) [endoplasmic reticulum membrane]
   Genes: CHO2 [I2H099_TETBL]

34. phosphatidyl-N-methylethanolamine methyltransferase (1-18:0, 2-16:1), ER membrane (No1)
   S-adenosyl-L-methionine [endoplasmic reticulum membrane] + phosphatidyl-N-methylethanolamine (1-18:0, 2-16:1) [endoplasmic reticulum membrane] + 3.9683e-05 prot_I2H3B0 [cytoplasm] => H+ [endoplasmic reticulum membrane] + S-adenosyl-L-homocysteine [endoplasmic reticulum membrane] + phosphatidyl-N,N-dimethylethanolamine (1-18:0, 2-16:1) [endoplasmic reticulum membrane]
   Genes: OPI3 [I2H3B0_TETBL]

35. phosphatidyl-N,N-dimethylethanolamine methyltransferase (1-18:0, 2-16:1), ER membrane (No1)
   S-adenosyl-L-methionine [endoplasmic reticulum membrane] + phosphatidyl-N,N-dimethylethanolamine (1-18:0, 2-16:1) [endoplasmic reticulum membrane] + 3.9683e-05 prot_I2H3B0 [cytoplasm] => H+ [endoplasmic reticulum membrane] + S-adenosyl-L-homocysteine [endoplasmic reticulum membrane] + phosphatidylcholine (1-18:0, 2-16:1) [endoplasmic reticulum membrane]
   Genes: OPI3 [I2H3B0_TETBL]

36. PC phospholipase B (1-18:0, 2-16:1), ER membrane (No1)
   H2O [endoplasmic reticulum membrane] + phosphatidylcholine (1-18:0, 2-16:1) [endoplasmic reticulum membrane] + 1.4065e-07 prot_I2H562 [cytoplasm] => H+ [endoplasmic reticulum membrane] + palmitoleate [endoplasmic reticulum membrane] + 1-acylglycerophosphocholine (18:0) [endoplasmic reticulum membrane]
   Genes: NTE1 [I2H562_TETBL]

37. LPC phospholipase B (18:0), ER membrane (No1)
   H2O [endoplasmic reticulum membrane] + 1-acylglycerophosphocholine (18:0) [endoplasmic reticulum membrane] + 1.4065e-07 prot_I2H562 [cytoplasm] => H+ [endoplasmic reticulum membrane] + stearate [endoplasmic reticulum membrane] + sn-glycero-3-phosphocholine [endoplasmic reticulum membrane]
   Genes: NTE1 [I2H562_TETBL]

38. PE methyltransferase (1-18:0, 2-16:1), ER membrane (No2)
   3.9683e-05 prot_I2H3B0 [cytoplasm] + pmet_r_2490 [endoplasmic reticulum membrane] => H+ [endoplasmic reticulum membrane] + S-adenosyl-L-homocysteine [endoplasmic reticulum membrane] + phosphatidyl-N-methylethanolamine (1-18:0, 2-16:1) [endoplasmic reticulum membrane]
   Genes: OPI3 [I2H3B0_TETBL]

39. cholinephosphotransferase (1-18:0, 2-16:1), ER membrane, EC 2.7.8.1, 2.7.8.2
   diglyceride (1-18:0, 2-16:1) + CDP-choline => H+ + CMP + phosphatidylcholine (1-18:0, 2-16:1)  (endoplasmic reticulum membrane)
   Genes: EPT1 [YHR123W] or CPT1 [I2H2E6_TETBL]

40. CDP-diacylglycerol synthase (1-18:0, 2-16:1), ER membrane (No1)
   H+ [endoplasmic reticulum membrane] + phosphatidate (1-18:0, 2-16:1) [endoplasmic reticulum membrane] + CTP [endoplasmic reticulum membrane] + 3.1141e-05 prot_I2H774 [cytoplasm] => diphosphate [endoplasmic reticulum membrane] + CDP-diacylglycerol (1-18:0, 2-16:1) [endoplasmic reticulum membrane]
   Genes: CDS1 [I2H774_TETBL]

41. PS synthase (1-18:0, 2-16:1), ER membrane (No1)
   CDP-diacylglycerol (1-18:0, 2-16:1) [endoplasmic reticulum membrane] + L-serine [endoplasmic reticulum membrane] + 0.00017921 prot_I2H1N0 [cytoplasm] => H+ [endoplasmic reticulum membrane] + CMP [endoplasmic reticulum membrane] + phosphatidyl-L-serine (1-18:0, 2-16:1) [endoplasmic reticulum membrane]
   Genes: CHO1 [I2H1N0_TETBL]

42. PI synthase (1-18:0, 2-16:1), ER membrane (No1)
   CDP-diacylglycerol (1-18:0, 2-16:1) [endoplasmic reticulum membrane] + myo-inositol [endoplasmic reticulum membrane] + 0.00061275 prot_I2H5Q6 [cytoplasm] => H+ [endoplasmic reticulum membrane] + CMP [endoplasmic reticulum membrane] + 1-phosphatidyl-1D-myo-inositol (1-18:0, 2-16:1) [endoplasmic reticulum membrane]
   Genes: PIS1 [I2H5Q6_TETBL]

43. CDP-diacylglycerol synthase (1-18:0, 2-16:1), ER membrane (reversible) (No1)
   diphosphate [endoplasmic reticulum membrane] + CDP-diacylglycerol (1-18:0, 2-16:1) [endoplasmic reticulum membrane] + 3.1141e-05 prot_I2H774 [cytoplasm] => H+ [endoplasmic reticulum membrane] + phosphatidate (1-18:0, 2-16:1) [endoplasmic reticulum membrane] + CTP [endoplasmic reticulum membrane]
   Genes: CDS1 [I2H774_TETBL]

44. DAG kinase (1-18:1, 2-16:1), ER membrane, EC 2.7.1.174
   diglyceride (1-18:1, 2-16:1) + CTP => H+ + phosphatidate (1-18:1, 2-16:1) + CDP  (endoplasmic reticulum membrane)
   Genes: DGK1 [I2GYC2_TETBL]

45. PA phosphatase (1-18:1, 2-16:1), ER membrane, EC 3.1.3.4
   H2O + phosphatidate (1-18:1, 2-16:1) => phosphate + diglyceride (1-18:1, 2-16:1)  (endoplasmic reticulum membrane)
   Genes: PAH1 [I2GZJ2_TETBL]

46. ethanolaminephosphotransferase (1-18:1, 2-16:1), ER membrane, EC 2.7.8.1, 2.7.8.2
   diglyceride (1-18:1, 2-16:1) + CDP-ethanolamine => H+ + CMP + phosphatidylethanolamine (1-18:1, 2-16:1)  (endoplasmic reticulum membrane)
   Genes: EPT1 [YHR123W]

47. PE methyltransferase (1-18:1, 2-16:1), ER membrane (arm)
   S-adenosyl-L-methionine + phosphatidylethanolamine (1-18:1, 2-16:1) => pmet_r_2491  (endoplasmic reticulum membrane)
   Genes: CHO2 [I2H099_TETBL] or OPI3 [I2H3B0_TETBL]

48. PE methyltransferase (1-18:1, 2-16:1), ER membrane (No1)
   3.9683e-05 prot_I2H099 [cytoplasm] + pmet_r_2491 [endoplasmic reticulum membrane] => H+ [endoplasmic reticulum membrane] + S-adenosyl-L-homocysteine [endoplasmic reticulum membrane] + phosphatidyl-N-methylethanolamine (1-18:1, 2-16:1) [endoplasmic reticulum membrane]
   Genes: CHO2 [I2H099_TETBL]

49. phosphatidyl-N-methylethanolamine methyltransferase (1-18:1, 2-16:1), ER membrane (No1)
   S-adenosyl-L-methionine [endoplasmic reticulum membrane] + phosphatidyl-N-methylethanolamine (1-18:1, 2-16:1) [endoplasmic reticulum membrane] + 3.9683e-05 prot_I2H3B0 [cytoplasm] => H+ [endoplasmic reticulum membrane] + S-adenosyl-L-homocysteine [endoplasmic reticulum membrane] + phosphatidyl-N,N-dimethylethanolamine (1-18:1, 2-16:1) [endoplasmic reticulum membrane]
   Genes: OPI3 [I2H3B0_TETBL]

50. phosphatidyl-N,N-dimethylethanolamine methyltransferase (1-18:1, 2-16:1), ER membrane (No1)
   S-adenosyl-L-methionine [endoplasmic reticulum membrane] + phosphatidyl-N,N-dimethylethanolamine (1-18:1, 2-16:1) [endoplasmic reticulum membrane] + 3.9683e-05 prot_I2H3B0 [cytoplasm] => H+ [endoplasmic reticulum membrane] + S-adenosyl-L-homocysteine [endoplasmic reticulum membrane] + phosphatidylcholine (1-18:1, 2-16:1) [endoplasmic reticulum membrane]
   Genes: OPI3 [I2H3B0_TETBL]

51. PC phospholipase B (1-18:1, 2-16:1), ER membrane (No1)
   H2O [endoplasmic reticulum membrane] + phosphatidylcholine (1-18:1, 2-16:1) [endoplasmic reticulum membrane] + 1.4065e-07 prot_I2H562 [cytoplasm] => H+ [endoplasmic reticulum membrane] + palmitoleate [endoplasmic reticulum membrane] + 1-acylglycerophosphocholine (18:1) [endoplasmic reticulum membrane]
   Genes: NTE1 [I2H562_TETBL]

52. LPC phospholipase B (18:1), ER membrane (No1)
   H2O [endoplasmic reticulum membrane] + 1-acylglycerophosphocholine (18:1) [endoplasmic reticulum membrane] + 1.4065e-07 prot_I2H562 [cytoplasm] => H+ [endoplasmic reticulum membrane] + oleate [endoplasmic reticulum membrane] + sn-glycero-3-phosphocholine [endoplasmic reticulum membrane]
   Genes: NTE1 [I2H562_TETBL]

53. PE methyltransferase (1-18:1, 2-16:1), ER membrane (No2)
   3.9683e-05 prot_I2H3B0 [cytoplasm] + pmet_r_2491 [endoplasmic reticulum membrane] => H+ [endoplasmic reticulum membrane] + S-adenosyl-L-homocysteine [endoplasmic reticulum membrane] + phosphatidyl-N-methylethanolamine (1-18:1, 2-16:1) [endoplasmic reticulum membrane]
   Genes: OPI3 [I2H3B0_TETBL]

54. cholinephosphotransferase (1-18:1, 2-16:1), ER membrane, EC 2.7.8.1, 2.7.8.2
   diglyceride (1-18:1, 2-16:1) + CDP-choline => H+ + CMP + phosphatidylcholine (1-18:1, 2-16:1)  (endoplasmic reticulum membrane)
   Genes: EPT1 [YHR123W] or CPT1 [I2H2E6_TETBL]

55. CDP-diacylglycerol synthase (1-18:1, 2-16:1), ER membrane (No1)
   H+ [endoplasmic reticulum membrane] + phosphatidate (1-18:1, 2-16:1) [endoplasmic reticulum membrane] + CTP [endoplasmic reticulum membrane] + 3.1141e-05 prot_I2H774 [cytoplasm] => diphosphate [endoplasmic reticulum membrane] + CDP-diacylglycerol (1-18:1, 2-16:1) [endoplasmic reticulum membrane]
   Genes: CDS1 [I2H774_TETBL]

56. PS synthase (1-18:1, 2-16:1), ER membrane (No1)
   CDP-diacylglycerol (1-18:1, 2-16:1) [endoplasmic reticulum membrane] + L-serine [endoplasmic reticulum membrane] + 0.00017921 prot_I2H1N0 [cytoplasm] => H+ [endoplasmic reticulum membrane] + CMP [endoplasmic reticulum membrane] + phosphatidyl-L-serine (1-18:1, 2-16:1) [endoplasmic reticulum membrane]
   Genes: CHO1 [I2H1N0_TETBL]

57. PI synthase (1-18:1, 2-16:1), ER membrane (No1)
   CDP-diacylglycerol (1-18:1, 2-16:1) [endoplasmic reticulum membrane] + myo-inositol [endoplasmic reticulum membrane] + 0.00061275 prot_I2H5Q6 [cytoplasm] => H+ [endoplasmic reticulum membrane] + CMP [endoplasmic reticulum membrane] + 1-phosphatidyl-1D-myo-inositol (1-18:1, 2-16:1) [endoplasmic reticulum membrane]
   Genes: PIS1 [I2H5Q6_TETBL]

58. CDP-diacylglycerol synthase (1-18:1, 2-16:1), ER membrane (reversible) (No1)
   diphosphate [endoplasmic reticulum membrane] + CDP-diacylglycerol (1-18:1, 2-16:1) [endoplasmic reticulum membrane] + 3.1141e-05 prot_I2H774 [cytoplasm] => H+ [endoplasmic reticulum membrane] + phosphatidate (1-18:1, 2-16:1) [endoplasmic reticulum membrane] + CTP [endoplasmic reticulum membrane]
   Genes: CDS1 [I2H774_TETBL]

59. DAG kinase (1-16:0, 2-18:1), ER membrane, EC 2.7.1.174
   diglyceride (1-16:0, 2-18:1) + CTP => H+ + phosphatidate (1-16:0, 2-18:1) + CDP  (endoplasmic reticulum membrane)
   Genes: DGK1 [I2GYC2_TETBL]

60. PA phosphatase (1-16:0, 2-18:1), ER membrane, EC 3.1.3.4
   H2O + phosphatidate (1-16:0, 2-18:1) => phosphate + diglyceride (1-16:0, 2-18:1)  (endoplasmic reticulum membrane)
   Genes: PAH1 [I2GZJ2_TETBL]

61. ethanolaminephosphotransferase (1-16:0, 2-18:1), ER membrane, EC 2.7.8.1, 2.7.8.2
   diglyceride (1-16:0, 2-18:1) + CDP-ethanolamine => H+ + CMP + phosphatidylethanolamine (1-16:0, 2-18:1)  (endoplasmic reticulum membrane)
   Genes: EPT1 [YHR123W]

62. PE methyltransferase (1-16:0, 2-18:1), ER membrane (arm)
   S-adenosyl-L-methionine + phosphatidylethanolamine (1-16:0, 2-18:1) => pmet_r_2492  (endoplasmic reticulum membrane)
   Genes: CHO2 [I2H099_TETBL] or OPI3 [I2H3B0_TETBL]

63. PE methyltransferase (1-16:0, 2-18:1), ER membrane (No1)
   3.9683e-05 prot_I2H099 [cytoplasm] + pmet_r_2492 [endoplasmic reticulum membrane] => H+ [endoplasmic reticulum membrane] + S-adenosyl-L-homocysteine [endoplasmic reticulum membrane] + phosphatidyl-N-methylethanolamine (1-16:0, 2-18:1) [endoplasmic reticulum membrane]
   Genes: CHO2 [I2H099_TETBL]

64. phosphatidyl-N-methylethanolamine methyltransferase (1-16:0, 2-18:1), ER membrane (No1)
   S-adenosyl-L-methionine [endoplasmic reticulum membrane] + phosphatidyl-N-methylethanolamine (1-16:0, 2-18:1) [endoplasmic reticulum membrane] + 3.9683e-05 prot_I2H3B0 [cytoplasm] => H+ [endoplasmic reticulum membrane] + S-adenosyl-L-homocysteine [endoplasmic reticulum membrane] + phosphatidyl-N,N-dimethylethanolamine (1-16:0, 2-18:1) [endoplasmic reticulum membrane]
   Genes: OPI3 [I2H3B0_TETBL]

65. phosphatidyl-N,N-dimethylethanolamine methyltransferase (1-16:0, 2-18:1), ER membrane (No1)
   S-adenosyl-L-methionine [endoplasmic reticulum membrane] + phosphatidyl-N,N-dimethylethanolamine (1-16:0, 2-18:1) [endoplasmic reticulum membrane] + 3.9683e-05 prot_I2H3B0 [cytoplasm] => H+ [endoplasmic reticulum membrane] + S-adenosyl-L-homocysteine [endoplasmic reticulum membrane] + phosphatidylcholine (1-16:0, 2-18:1) [endoplasmic reticulum membrane]
   Genes: OPI3 [I2H3B0_TETBL]

66. PC phospholipase B (1-16:0, 2-18:1), ER membrane (No1)
   H2O [endoplasmic reticulum membrane] + phosphatidylcholine (1-16:0, 2-18:1) [endoplasmic reticulum membrane] + 1.4065e-07 prot_I2H562 [cytoplasm] => H+ [endoplasmic reticulum membrane] + oleate [endoplasmic reticulum membrane] + 1-acylglycerophosphocholine (16:0) [endoplasmic reticulum membrane]
   Genes: NTE1 [I2H562_TETBL]

67. LPC phospholipase B (16:0), ER membrane (No1)
   H2O [endoplasmic reticulum membrane] + 1-acylglycerophosphocholine (16:0) [endoplasmic reticulum membrane] + 1.4065e-07 prot_I2H562 [cytoplasm] => H+ [endoplasmic reticulum membrane] + palmitate [endoplasmic reticulum membrane] + sn-glycero-3-phosphocholine [endoplasmic reticulum membrane]
   Genes: NTE1 [I2H562_TETBL]

68. PE methyltransferase (1-16:0, 2-18:1), ER membrane (No2)
   3.9683e-05 prot_I2H3B0 [cytoplasm] + pmet_r_2492 [endoplasmic reticulum membrane] => H+ [endoplasmic reticulum membrane] + S-adenosyl-L-homocysteine [endoplasmic reticulum membrane] + phosphatidyl-N-methylethanolamine (1-16:0, 2-18:1) [endoplasmic reticulum membrane]
   Genes: OPI3 [I2H3B0_TETBL]

69. cholinephosphotransferase (1-16:0, 2-18:1), ER membrane, EC 2.7.8.1, 2.7.8.2
   diglyceride (1-16:0, 2-18:1) + CDP-choline => H+ + CMP + phosphatidylcholine (1-16:0, 2-18:1)  (endoplasmic reticulum membrane)
   Genes: EPT1 [YHR123W] or CPT1 [I2H2E6_TETBL]

70. CDP-diacylglycerol synthase (1-16:0, 2-18:1), ER membrane (No1)
   H+ [endoplasmic reticulum membrane] + phosphatidate (1-16:0, 2-18:1) [endoplasmic reticulum membrane] + CTP [endoplasmic reticulum membrane] + 3.1141e-05 prot_I2H774 [cytoplasm] => diphosphate [endoplasmic reticulum membrane] + CDP-diacylglycerol (1-16:0, 2-18:1) [endoplasmic reticulum membrane]
   Genes: CDS1 [I2H774_TETBL]

71. PS synthase (1-16:0, 2-18:1), ER membrane (No1)
   CDP-diacylglycerol (1-16:0, 2-18:1) [endoplasmic reticulum membrane] + L-serine [endoplasmic reticulum membrane] + 0.00017921 prot_I2H1N0 [cytoplasm] => H+ [endoplasmic reticulum membrane] + CMP [endoplasmic reticulum membrane] + phosphatidyl-L-serine (1-16:0, 2-18:1) [endoplasmic reticulum membrane]
   Genes: CHO1 [I2H1N0_TETBL]

72. PI synthase (1-16:0, 2-18:1), ER membrane (No1)
   CDP-diacylglycerol (1-16:0, 2-18:1) [endoplasmic reticulum membrane] + myo-inositol [endoplasmic reticulum membrane] + 0.00061275 prot_I2H5Q6 [cytoplasm] => H+ [endoplasmic reticulum membrane] + CMP [endoplasmic reticulum membrane] + 1-phosphatidyl-1D-myo-inositol (1-16:0, 2-18:1) [endoplasmic reticulum membrane]
   Genes: PIS1 [I2H5Q6_TETBL]

73. CDP-diacylglycerol synthase (1-16:0, 2-18:1), ER membrane (reversible) (No1)
   diphosphate [endoplasmic reticulum membrane] + CDP-diacylglycerol (1-16:0, 2-18:1) [endoplasmic reticulum membrane] + 3.1141e-05 prot_I2H774 [cytoplasm] => H+ [endoplasmic reticulum membrane] + phosphatidate (1-16:0, 2-18:1) [endoplasmic reticulum membrane] + CTP [endoplasmic reticulum membrane]
   Genes: CDS1 [I2H774_TETBL]

74. DAG kinase (1-16:1, 2-18:1), ER membrane, EC 2.7.1.174
   diglyceride (1-16:1, 2-18:1) + CTP => H+ + phosphatidate (1-16:1, 2-18:1) + CDP  (endoplasmic reticulum membrane)
   Genes: DGK1 [I2GYC2_TETBL]

75. PA phosphatase (1-16:1, 2-18:1), ER membrane, EC 3.1.3.4
   H2O + phosphatidate (1-16:1, 2-18:1) => phosphate + diglyceride (1-16:1, 2-18:1)  (endoplasmic reticulum membrane)
   Genes: PAH1 [I2GZJ2_TETBL]

76. ethanolaminephosphotransferase (1-16:1, 2-18:1), ER membrane, EC 2.7.8.1, 2.7.8.2
   diglyceride (1-16:1, 2-18:1) + CDP-ethanolamine => H+ + CMP + phosphatidylethanolamine (1-16:1, 2-18:1)  (endoplasmic reticulum membrane)
   Genes: EPT1 [YHR123W]

77. PE methyltransferase (1-16:1, 2-18:1), ER membrane (arm)
   S-adenosyl-L-methionine + phosphatidylethanolamine (1-16:1, 2-18:1) => pmet_r_2493  (endoplasmic reticulum membrane)
   Genes: CHO2 [I2H099_TETBL] or OPI3 [I2H3B0_TETBL]

78. PE methyltransferase (1-16:1, 2-18:1), ER membrane (No1)
   3.9683e-05 prot_I2H099 [cytoplasm] + pmet_r_2493 [endoplasmic reticulum membrane] => H+ [endoplasmic reticulum membrane] + S-adenosyl-L-homocysteine [endoplasmic reticulum membrane] + phosphatidyl-N-methylethanolamine (1-16:1, 2-18:1) [endoplasmic reticulum membrane]
   Genes: CHO2 [I2H099_TETBL]

79. phosphatidyl-N-methylethanolamine methyltransferase (1-16:1, 2-18:1), ER membrane (No1)
   S-adenosyl-L-methionine [endoplasmic reticulum membrane] + phosphatidyl-N-methylethanolamine (1-16:1, 2-18:1) [endoplasmic reticulum membrane] + 3.9683e-05 prot_I2H3B0 [cytoplasm] => H+ [endoplasmic reticulum membrane] + S-adenosyl-L-homocysteine [endoplasmic reticulum membrane] + phosphatidyl-N,N-dimethylethanolamine (1-16:1, 2-18:1) [endoplasmic reticulum membrane]
   Genes: OPI3 [I2H3B0_TETBL]

80. phosphatidyl-N,N-dimethylethanolamine methyltransferase (1-16:1, 2-18:1), ER membrane (No1)
   S-adenosyl-L-methionine [endoplasmic reticulum membrane] + phosphatidyl-N,N-dimethylethanolamine (1-16:1, 2-18:1) [endoplasmic reticulum membrane] + 3.9683e-05 prot_I2H3B0 [cytoplasm] => H+ [endoplasmic reticulum membrane] + S-adenosyl-L-homocysteine [endoplasmic reticulum membrane] + phosphatidylcholine (1-16:1, 2-18:1) [endoplasmic reticulum membrane]
   Genes: OPI3 [I2H3B0_TETBL]

81. PC phospholipase B (1-16:1, 2-18:1), ER membrane (No1)
   H2O [endoplasmic reticulum membrane] + phosphatidylcholine (1-16:1, 2-18:1) [endoplasmic reticulum membrane] + 1.4065e-07 prot_I2H562 [cytoplasm] => H+ [endoplasmic reticulum membrane] + oleate [endoplasmic reticulum membrane] + 1-acylglycerophosphocholine (16:1) [endoplasmic reticulum membrane]
   Genes: NTE1 [I2H562_TETBL]

82. PE methyltransferase (1-16:1, 2-18:1), ER membrane (No2)
   3.9683e-05 prot_I2H3B0 [cytoplasm] + pmet_r_2493 [endoplasmic reticulum membrane] => H+ [endoplasmic reticulum membrane] + S-adenosyl-L-homocysteine [endoplasmic reticulum membrane] + phosphatidyl-N-methylethanolamine (1-16:1, 2-18:1) [endoplasmic reticulum membrane]
   Genes: OPI3 [I2H3B0_TETBL]

83. cholinephosphotransferase (1-16:1, 2-18:1), ER membrane, EC 2.7.8.1, 2.7.8.2
   diglyceride (1-16:1, 2-18:1) + CDP-choline => H+ + CMP + phosphatidylcholine (1-16:1, 2-18:1)  (endoplasmic reticulum membrane)
   Genes: EPT1 [YHR123W] or CPT1 [I2H2E6_TETBL]

84. CDP-diacylglycerol synthase (1-16:1, 2-18:1), ER membrane (No1)
   H+ [endoplasmic reticulum membrane] + phosphatidate (1-16:1, 2-18:1) [endoplasmic reticulum membrane] + CTP [endoplasmic reticulum membrane] + 3.1141e-05 prot_I2H774 [cytoplasm] => diphosphate [endoplasmic reticulum membrane] + CDP-diacylglycerol (1-16:1, 2-18:1) [endoplasmic reticulum membrane]
   Genes: CDS1 [I2H774_TETBL]

85. PS synthase (1-16:1, 2-18:1), ER membrane (No1)
   CDP-diacylglycerol (1-16:1, 2-18:1) [endoplasmic reticulum membrane] + L-serine [endoplasmic reticulum membrane] + 0.00017921 prot_I2H1N0 [cytoplasm] => H+ [endoplasmic reticulum membrane] + CMP [endoplasmic reticulum membrane] + phosphatidyl-L-serine (1-16:1, 2-18:1) [endoplasmic reticulum membrane]
   Genes: CHO1 [I2H1N0_TETBL]

86. PI synthase (1-16:1, 2-18:1), ER membrane (No1)
   CDP-diacylglycerol (1-16:1, 2-18:1) [endoplasmic reticulum membrane] + myo-inositol [endoplasmic reticulum membrane] + 0.00061275 prot_I2H5Q6 [cytoplasm] => H+ [endoplasmic reticulum membrane] + CMP [endoplasmic reticulum membrane] + 1-phosphatidyl-1D-myo-inositol (1-16:1, 2-18:1) [endoplasmic reticulum membrane]
   Genes: PIS1 [I2H5Q6_TETBL]

87. CDP-diacylglycerol synthase (1-16:1, 2-18:1), ER membrane (reversible) (No1)
   diphosphate [endoplasmic reticulum membrane] + CDP-diacylglycerol (1-16:1, 2-18:1) [endoplasmic reticulum membrane] + 3.1141e-05 prot_I2H774 [cytoplasm] => H+ [endoplasmic reticulum membrane] + phosphatidate (1-16:1, 2-18:1) [endoplasmic reticulum membrane] + CTP [endoplasmic reticulum membrane]
   Genes: CDS1 [I2H774_TETBL]

88. DAG kinase (1-18:0, 2-18:1), ER membrane, EC 2.7.1.174
   diglyceride (1-18:0, 2-18:1) + CTP => H+ + phosphatidate (1-18:0, 2-18:1) + CDP  (endoplasmic reticulum membrane)
   Genes: DGK1 [I2GYC2_TETBL]

89. PA phosphatase (1-18:0, 2-18:1), ER membrane, EC 3.1.3.4
   H2O + phosphatidate (1-18:0, 2-18:1) => phosphate + diglyceride (1-18:0, 2-18:1)  (endoplasmic reticulum membrane)
   Genes: PAH1 [I2GZJ2_TETBL]

90. ethanolaminephosphotransferase (1-18:0, 2-18:1), ER membrane, EC 2.7.8.1, 2.7.8.2
   diglyceride (1-18:0, 2-18:1) + CDP-ethanolamine => H+ + CMP + phosphatidylethanolamine (1-18:0, 2-18:1)  (endoplasmic reticulum membrane)
   Genes: EPT1 [YHR123W]

91. PE methyltransferase (1-18:0, 2-18:1), ER membrane (arm)
   S-adenosyl-L-methionine + phosphatidylethanolamine (1-18:0, 2-18:1) => pmet_r_2494  (endoplasmic reticulum membrane)
   Genes: CHO2 [I2H099_TETBL] or OPI3 [I2H3B0_TETBL]

92. PE methyltransferase (1-18:0, 2-18:1), ER membrane (No1)
   3.9683e-05 prot_I2H099 [cytoplasm] + pmet_r_2494 [endoplasmic reticulum membrane] => H+ [endoplasmic reticulum membrane] + S-adenosyl-L-homocysteine [endoplasmic reticulum membrane] + phosphatidyl-N-methylethanolamine (1-18:0, 2-18:1) [endoplasmic reticulum membrane]
   Genes: CHO2 [I2H099_TETBL]

93. phosphatidyl-N-methylethanolamine methyltransferase (1-18:0, 2-18:1), ER membrane (No1)
   S-adenosyl-L-methionine [endoplasmic reticulum membrane] + phosphatidyl-N-methylethanolamine (1-18:0, 2-18:1) [endoplasmic reticulum membrane] + 3.9683e-05 prot_I2H3B0 [cytoplasm] => H+ [endoplasmic reticulum membrane] + S-adenosyl-L-homocysteine [endoplasmic reticulum membrane] + phosphatidyl-N,N-dimethylethanolamine (1-18:0, 2-18:1) [endoplasmic reticulum membrane]
   Genes: OPI3 [I2H3B0_TETBL]

94. phosphatidyl-N,N-dimethylethanolamine methyltransferase (1-18:0, 2-18:1), ER membrane (No1)
   S-adenosyl-L-methionine [endoplasmic reticulum membrane] + phosphatidyl-N,N-dimethylethanolamine (1-18:0, 2-18:1) [endoplasmic reticulum membrane] + 3.9683e-05 prot_I2H3B0 [cytoplasm] => H+ [endoplasmic reticulum membrane] + S-adenosyl-L-homocysteine [endoplasmic reticulum membrane] + phosphatidylcholine (1-18:0, 2-18:1) [endoplasmic reticulum membrane]
   Genes: OPI3 [I2H3B0_TETBL]

95. PC phospholipase B (1-18:0, 2-18:1), ER membrane (No1)
   H2O [endoplasmic reticulum membrane] + phosphatidylcholine (1-18:0, 2-18:1) [endoplasmic reticulum membrane] + 1.4065e-07 prot_I2H562 [cytoplasm] => H+ [endoplasmic reticulum membrane] + oleate [endoplasmic reticulum membrane] + 1-acylglycerophosphocholine (18:0) [endoplasmic reticulum membrane]
   Genes: NTE1 [I2H562_TETBL]

96. PE methyltransferase (1-18:0, 2-18:1), ER membrane (No2)
   3.9683e-05 prot_I2H3B0 [cytoplasm] + pmet_r_2494 [endoplasmic reticulum membrane] => H+ [endoplasmic reticulum membrane] + S-adenosyl-L-homocysteine [endoplasmic reticulum membrane] + phosphatidyl-N-methylethanolamine (1-18:0, 2-18:1) [endoplasmic reticulum membrane]
   Genes: OPI3 [I2H3B0_TETBL]

97. cholinephosphotransferase (1-18:0, 2-18:1), ER membrane, EC 2.7.8.1, 2.7.8.2
   diglyceride (1-18:0, 2-18:1) + CDP-choline => H+ + CMP + phosphatidylcholine (1-18:0, 2-18:1)  (endoplasmic reticulum membrane)
   Genes: EPT1 [YHR123W] or CPT1 [I2H2E6_TETBL]

98. CDP-diacylglycerol synthase (1-18:0, 2-18:1), ER membrane (No1)
   H+ [endoplasmic reticulum membrane] + phosphatidate (1-18:0, 2-18:1) [endoplasmic reticulum membrane] + CTP [endoplasmic reticulum membrane] + 3.1141e-05 prot_I2H774 [cytoplasm] => diphosphate [endoplasmic reticulum membrane] + CDP-diacylglycerol (1-18:0, 2-18:1) [endoplasmic reticulum membrane]
   Genes: CDS1 [I2H774_TETBL]

99. PS synthase (1-18:0, 2-18:1), ER membrane (No1)
   CDP-diacylglycerol (1-18:0, 2-18:1) [endoplasmic reticulum membrane] + L-serine [endoplasmic reticulum membrane] + 0.00017921 prot_I2H1N0 [cytoplasm] => H+ [endoplasmic reticulum membrane] + CMP [endoplasmic reticulum membrane] + phosphatidyl-L-serine (1-18:0, 2-18:1) [endoplasmic reticulum membrane]
   Genes: CHO1 [I2H1N0_TETBL]

100. PI synthase (1-18:0, 2-18:1), ER membrane (No1)
   CDP-diacylglycerol (1-18:0, 2-18:1) [endoplasmic reticulum membrane] + myo-inositol [endoplasmic reticulum membrane] + 0.00061275 prot_I2H5Q6 [cytoplasm] => H+ [endoplasmic reticulum membrane] + CMP [endoplasmic reticulum membrane] + 1-phosphatidyl-1D-myo-inositol (1-18:0, 2-18:1) [endoplasmic reticulum membrane]
   Genes: PIS1 [I2H5Q6_TETBL]

101. CDP-diacylglycerol synthase (1-18:0, 2-18:1), ER membrane (reversible) (No1)
   diphosphate [endoplasmic reticulum membrane] + CDP-diacylglycerol (1-18:0, 2-18:1) [endoplasmic reticulum membrane] + 3.1141e-05 prot_I2H774 [cytoplasm] => H+ [endoplasmic reticulum membrane] + phosphatidate (1-18:0, 2-18:1) [endoplasmic reticulum membrane] + CTP [endoplasmic reticulum membrane]
   Genes: CDS1 [I2H774_TETBL]

102. DAG kinase (1-18:1, 2-18:1), ER membrane, EC 2.7.1.174
   diglyceride (1-18:1, 2-18:1) + CTP => H+ + phosphatidate (1-18:1, 2-18:1) + CDP  (endoplasmic reticulum membrane)
   Genes: DGK1 [I2GYC2_TETBL]

103. PA phosphatase (1-18:1, 2-18:1), ER membrane, EC 3.1.3.4
   H2O + phosphatidate (1-18:1, 2-18:1) => phosphate + diglyceride (1-18:1, 2-18:1)  (endoplasmic reticulum membrane)
   Genes: PAH1 [I2GZJ2_TETBL]

104. ethanolaminephosphotransferase (1-18:1, 2-18:1), ER membrane, EC 2.7.8.1, 2.7.8.2
   diglyceride (1-18:1, 2-18:1) + CDP-ethanolamine => H+ + CMP + phosphatidylethanolamine (1-18:1, 2-18:1)  (endoplasmic reticulum membrane)
   Genes: EPT1 [YHR123W]

105. PE methyltransferase (1-18:1, 2-18:1), ER membrane (arm)
   S-adenosyl-L-methionine + phosphatidylethanolamine (1-18:1, 2-18:1) => pmet_r_2495  (endoplasmic reticulum membrane)
   Genes: CHO2 [I2H099_TETBL] or OPI3 [I2H3B0_TETBL]

106. PE methyltransferase (1-18:1, 2-18:1), ER membrane (No1)
   3.9683e-05 prot_I2H099 [cytoplasm] + pmet_r_2495 [endoplasmic reticulum membrane] => H+ [endoplasmic reticulum membrane] + S-adenosyl-L-homocysteine [endoplasmic reticulum membrane] + phosphatidyl-N-methylethanolamine (1-18:1, 2-18:1) [endoplasmic reticulum membrane]
   Genes: CHO2 [I2H099_TETBL]

107. phosphatidyl-N-methylethanolamine methyltransferase (1-18:1, 2-18:1), ER membrane (No1)
   S-adenosyl-L-methionine [endoplasmic reticulum membrane] + phosphatidyl-N-methylethanolamine (1-18:1, 2-18:1) [endoplasmic reticulum membrane] + 3.9683e-05 prot_I2H3B0 [cytoplasm] => H+ [endoplasmic reticulum membrane] + S-adenosyl-L-homocysteine [endoplasmic reticulum membrane] + phosphatidyl-N,N-dimethylethanolamine (1-18:1, 2-18:1) [endoplasmic reticulum membrane]
   Genes: OPI3 [I2H3B0_TETBL]

108. phosphatidyl-N,N-dimethylethanolamine methyltransferase (1-18:1, 2-18:1), ER membrane (No1)
   S-adenosyl-L-methionine [endoplasmic reticulum membrane] + phosphatidyl-N,N-dimethylethanolamine (1-18:1, 2-18:1) [endoplasmic reticulum membrane] + 3.9683e-05 prot_I2H3B0 [cytoplasm] => H+ [endoplasmic reticulum membrane] + S-adenosyl-L-homocysteine [endoplasmic reticulum membrane] + phosphatidylcholine (1-18:1, 2-18:1) [endoplasmic reticulum membrane]
   Genes: OPI3 [I2H3B0_TETBL]

109. PC phospholipase B (1-18:1, 2-18:1), ER membrane (No1)
   H2O [endoplasmic reticulum membrane] + phosphatidylcholine (1-18:1, 2-18:1) [endoplasmic reticulum membrane] + 1.4065e-07 prot_I2H562 [cytoplasm] => H+ [endoplasmic reticulum membrane] + oleate [endoplasmic reticulum membrane] + 1-acylglycerophosphocholine (18:1) [endoplasmic reticulum membrane]
   Genes: NTE1 [I2H562_TETBL]

110. PE methyltransferase (1-18:1, 2-18:1), ER membrane (No2)
   3.9683e-05 prot_I2H3B0 [cytoplasm] + pmet_r_2495 [endoplasmic reticulum membrane] => H+ [endoplasmic reticulum membrane] + S-adenosyl-L-homocysteine [endoplasmic reticulum membrane] + phosphatidyl-N-methylethanolamine (1-18:1, 2-18:1) [endoplasmic reticulum membrane]
   Genes: OPI3 [I2H3B0_TETBL]

Subsystem: Glycerophospholipid metabolism